Tetrahydrofolate interconversion in endosymbiont of Tevnia jerichonana (vent Tica)

Class: One-carbon metabolism. Proteins placed by automatic annotation (unreviewed entries).

Member: glycine hydroxymethyltransferase (EC 2.1.2.1). Genes: glyA (TevJSym_ab01480, G2FBW4)
  (6R)-5,10-methylene-5,6,7,8-tetrahydrofolate + glycine + H2O = (6S)-5,6,7,8-tetrahydrofolate + L-serine [RHEA:15481]
Member: methylenetetrahydrofolate reductase (NADH) (EC 1.5.1.54); methylenetetrahydrofolate reductase [NAD(P)H] (EC 1.5.1.20). Genes: metF (TevJSym_an00460, G2FFT7)
  (6S)-5-methyl-5,6,7,8-tetrahydrofolate + NAD(+) = (6R)-5,10-methylene-5,6,7,8-tetrahydrofolate + NADH + H(+) [RHEA:19821]
Member: methenyltetrahydrofolate cyclohydrolase (EC 3.5.4.9); methylenetetrahydrofolate dehydrogenase (NADP(+)) (EC 1.5.1.5). Genes: folD (TevJSym_ac01720, G2FC34)
  (6R)-5,10-methenyltetrahydrofolate + H2O = (6R)-10-formyltetrahydrofolate + H(+) [RHEA:23700]
  (6R)-5,10-methylene-5,6,7,8-tetrahydrofolate + NADP(+) = (6R)-5,10-methenyltetrahydrofolate + NADPH [RHEA:22812]
